Phenylalanine metabolism in Mobiluncus curtisii subsp holmesii ATCC 35242
Subsystem of AGORA2 Mobiluncus curtisii subsp holmesii ATCC 35242, a genome-scale metabolic model of Mobiluncus curtisii subsp holmesii ATCC 35242, version 2.01. It holds 10 reactions and 11 genes.
Reactions are grouped by the subsystem they have in other AGORA2 strains.

1. 3-deoxy-D-arabino-heptulosonate 7-phosphate synthetase, EC 4.1.2.15
   D-Erythrose 4-phosphate + H2O + Phosphoenolpyruvate -> 2-Dehydro-3-deoxy-D-arabino-heptonate 7-phosphate + phosphate  (cytoplasm)
   Genes: unknown genes and HMPREF0576_RS02715

2. 3-dehydroquinate synthase, EC 4.2.3.4
   2-Dehydro-3-deoxy-D-arabino-heptonate 7-phosphate -> 3-Dehydroquinate + phosphate  (cytoplasm)
   Genes: HMPREF0576_RS03080

3. 3-dehydroquinate dehydratase, irreversible, EC 4.2.1.10
   3-Dehydroquinate -> 3-Dehydroshikimate + H2O  (cytoplasm)
   Genes: HMPREF0576_RS01155

4. shikimate dehydrogenase, EC 1.1.1.25
   3-Dehydroshikimate + H+ + NADPH <-> NADP+ + Shikimate  (cytoplasm)
   Genes: HMPREF0576_RS03065 or WP_036324197.1

5. shikimate kinase, EC 2.7.1.71
   ATP + Shikimate -> ADP + H+ + Shikimate 5-phosphate  (cytoplasm)
   Genes: 887899.3.822_1.peg

6. 3-phosphoshikimate 1-carboxyvinyltransferase, EC 2.5.1.19
   Phosphoenolpyruvate + Shikimate 5-phosphate <-> 5-O-(1-Carboxyvinyl)-3-phosphoshikimate + phosphate  (cytoplasm)
   Genes: 887899.3.79.peg

7. chorismate synthase, EC 4.2.3.5
   5-O-(1-Carboxyvinyl)-3-phosphoshikimate -> chorismate + phosphate  (cytoplasm)
   Genes: 887899.3.821_9.peg

8. chorismate mutase, EC 5.4.99.5
   chorismate -> Prephenate  (cytoplasm)
   Genes: 887899.3.1146_10.peg

9. L-arogenate:2-oxoglutarate aminotransferase, EC 2.6.1.57
   L-Arogenate + Oxaloacetate <-> L-aspartate + Prephenate  (cytoplasm)
   Genes: 887899.3.1329_21.peg or 887899.3.698_20.peg

10. Phenylalanine Transaminase, EC 2.6.1.1, 2.6.1.42, 2.6.1.5, 2.6.1.57, 2.6.1.58, 2.6.1.9
   2-Oxoglutarate + L-phenylalanine <-> L-glutamate + keto-phenylpyruvate  (cytoplasm)
   Genes: 887899.3.1329_21.peg or 887899.3.698_20.peg

Genes: 887899.3.1146_10.peg, 887899.3.821_9.peg, HMPREF0576_RS02715, HMPREF0576_RS03080, HMPREF0576_RS01155, 887899.3.1329_21.peg, 887899.3.698_20.peg, 887899.3.79.peg, HMPREF0576_RS03065, WP_036324197.1, 887899.3.822_1.peg